# Photosynthesis > photophosphorylation > photosystem II > photosynthetic acclimation > regulatory phosphorylation > phosphatase (PPH1/TAP38)

Organism: Arabidopsis thaliana
Source: MapMan bin assignment (MapMan store resource 532)

Genes assigned to this bin (1):
- TAP38 (thylakoid-associated phosphatase 38)

Identifier: 1.1.1.5.1.3
Parent bin: Photosynthesis > photophosphorylation > photosystem II > photosynthetic acclimation > regulatory phosphorylation
